Pentose phosphate pathway in Nautilia profundicola AmH

Genome GCF_000021725.1 (Campylobacterota); 4 of 8 orthologous groups present.

- Rpe, Ribulose-5-phosphate 3-epimerase (COG0036; EC 5.1.3.1): NAMH_RS01135 (WP_015902561.1, 213 aa)
- RpiB, Ribose 5-phosphate isomerase B (COG0698; EC 5.3.1.6): NAMH_RS05955 (WP_015902110.1, 142 aa)
- TktA, Transketolase (COG0021; EC 2.2.1.1): NAMH_RS08285 (WP_015901804.1, 618 aa)
- TalB, Transaldolase (COG0176; EC 2.2.1.2): NAMH_RS05475 (WP_012664025.1, 317 aa)
Not found in this genome: Zwf (COG0364), Pgl (COG0363), Gnd (COG0362), RpiA (COG0120)
